Clusters of the STRING functional association network
Organism: Bacteroides uniformis

Mixed, incl. Cell death, and Acetokinase family: ackA, pta_1, CUP62049.1, lrgA, yohK, CUP62191.1, CUP62214.1, buk2, pta_2, CUP66292.1, ywaD, sufE, CUP82689.1
Mixed, incl. Acetokinase family, and Phosphate acetyl/butyryltransferase: ackA, pta_1, buk2, pta_2, CUP66292.1, ywaD, sufE
Mixed, incl. Chaperone, and ATP-dependent peptidase activity: tlpA, CUP25417.1, clpC, htpG, sodB, resA_1, luxQ_3, clpP, clpX, recQ_1, msrA, dsbD, clpB_2, dnaK2, groES, groEL, dnaJ_2, grpE, CUQ07783.1, CUQ07802.1, msbA, cdr, djlA, CUQ27758.1, ftsH
Cell death, and Acyl-CoA N-acyltransferase: CUP62049.1, lrgA, yohK, CUP62191.1, CUP62214.1
Mixed, incl. Chaperone, and ATP-dependent peptidase activity: CUP25417.1, clpC, htpG, luxQ_3, clpP, clpX, recQ_1, clpB_2, dnaK2, groES, groEL, dnaJ_2, grpE, CUQ07783.1, CUQ07802.1, djlA, ftsH
Mixed, incl. Iron-sulfur cluster assembly, and Virulence factor BrkB: CUP61857.1, CUP90113.1, CUP90135.1, CUQ11932.1, sufB, sufC, sufD, sufS, ybjQ, yihY_2
SUF system FeS cluster assembly, SufBD, and MIP18 family-like: CUP61857.1, sufB, sufC, sufD, sufS
Chaperone, and DnaJ domain: CUP25417.1, clpC, htpG, luxQ_3, clpB_2, dnaK2, groES, groEL, dnaJ_2, grpE, djlA
Mixed, incl. Phosphate ion transport, and SNARE associated Golgi protein: CUP49187.1, pitA, CUP49239.1, dedA_1, CUP49284.1, CUP65842.1, corA, CUP86026.1, ppk, CUP86240.1, CUP99941.1, CUP99963.1, ytfL, xynZ_1, dedA_2, CUQ24064.1, sphX, pstC, pstA, pstB, phoU, CUQ24180.1
Mixed, incl. Phosphate ion transport, and SNARE associated Golgi protein: CUP49187.1, pitA, CUP49239.1, dedA_1, CUP49284.1, CUP86026.1, ppk, CUP86240.1, dedA_2, CUQ24064.1, sphX, pstC, pstA, pstB, phoU, CUQ24180.1
Mixed, incl. Phosphate transport, and PBP domain: CUP86026.1, ppk, CUP86240.1, dedA_2, CUQ24064.1, sphX, pstC, pstA, pstB, phoU, CUQ24180.1
Phosphate transport, and PBP domain: sphX, pstC, pstA, pstB, phoU
Mixed, incl. UVR domain, and DnaJ domain: clpC, htpG, luxQ_3, dnaK2, djlA
Mixed, incl. Phosphate transporter, and PhoU-like domain superfamily: CUP49187.1, pitA, CUP49239.1, dedA_1, CUP49284.1
Mixed, incl. Cellular response to aldehyde, and CNNM, transmembrane domain: CUP65842.1, corA, CUP99941.1, CUP99963.1, ytfL, xynZ_1
Mixed, incl. Translocase, and Proton-transporting two-sector ATPase complex: CUP21739.1, CUP21771.1, atpA_1, ntpB, CUP21877.1, CUP21903.1, ntpK, yggG, CUP28389.1, galE, rnfA, rnfE, rnfG, nqrB_1, rnfC, rnfB, CUP38553.1, CUP38617.1, norM_1, ptpA_1, CUP43161.1, paaK1_1, dapL_2, nqrF, nqrE, nqrD, nqrC, nqrB_2, nqrA, pepE_1, CUP44850.1, pgaC_1, luxQ_1, CUP69644.1, CUQ01146.1, CUQ01164.1, apbE, yebN, CUQ01259.1, CUQ01275.1, arnC_1, CUQ01316.1, paaK2, CUQ04862.1, CUQ04879.1, yceG, paaI, CUQ14278.1, CUQ14301.1, CUQ14317.1, CUQ14328.1
Mixed, incl. Translocase, and Nucleotide-diphospho-sugar transferases: galE, rnfA, rnfE, rnfG, nqrB_1, rnfC, rnfB, CUP38553.1, CUP38617.1, norM_1, ptpA_1, nqrF, nqrE, nqrD, nqrC, nqrB_2, nqrA, pepE_1, CUP44850.1, pgaC_1, luxQ_1, CUQ01146.1, CUQ01164.1, apbE, yebN, CUQ01259.1, CUQ01275.1, arnC_1, CUQ01316.1
Translocase, and Thiol protease: galE, rnfA, rnfE, rnfG, nqrB_1, rnfC, rnfB, CUP38553.1, CUP38617.1, norM_1, ptpA_1, nqrF, nqrE, nqrD, nqrC, nqrB_2, nqrA, pepE_1, CUP44850.1, pgaC_1, luxQ_1
Electron transport, and Dipeptidylpeptidase IV, N-terminal domain: galE, rnfA, rnfE, rnfG, nqrB_1, rnfC, rnfB, CUP38553.1, CUP38617.1, norM_1, ptpA_1
Electron transport: rnfE, rnfG, nqrB_1, rnfC, rnfB
Sodium: nqrF, nqrE, nqrD, nqrC, nqrB_2, nqrA
Mixed, incl. Transition metal ion transmembrane transporter activity, and Steroid metabolic process: apbE, yebN, CUQ01259.1, CUQ01275.1, arnC_1
Mixed, incl. Proton-transporting two-sector ATPase complex, and Phenylalanine metabolism: CUP21739.1, CUP21771.1, atpA_1, ntpB, CUP21877.1, CUP21903.1, ntpK, yggG, CUP28389.1, CUP43161.1, paaK1_1, dapL_2, CUP69644.1, paaK2, CUQ04862.1, CUQ04879.1, yceG, paaI, CUQ14278.1, CUQ14301.1, CUQ14317.1, CUQ14328.1
Proton-transporting two-sector ATPase complex, and L-lysine transport: CUP21739.1, CUP21771.1, atpA_1, ntpB, CUP21877.1, CUP21903.1, ntpK, yggG, CUP28389.1, dapL_2, CUP69644.1, CUQ14278.1, CUQ14301.1, CUQ14317.1, CUQ14328.1
ATPase-coupled ion transmembrane transporter activity, and ATP synthase subunit C: CUP21739.1, CUP21771.1, atpA_1, ntpB, CUP21877.1, CUP21903.1, ntpK
Mixed, incl. Phenylacetate-CoA ligase, and Lytic endotransglycosylase activity: CUP43161.1, paaK1_1, paaK2, CUQ04862.1, CUQ04879.1, yceG, paaI
O-Antigen nucleotide sugar biosynthesis, and Polysaccharide biosynthetic process: gspA, tagE, CUP22800.1, CUP22829.1, hyaD_1, upgZ_1, ugd_1, rffG_1, CUP24309.1, capD_1, CUP24374.1, mnaA_1, CUP24437.1, wcfQ, wcaJ_2, arnB_1, rfbB, ugd_2, CUP24892.1, tuaD, rfbC, rfbD_1, strE, arnB_3, CUP45655.1, wcaJ_5, mnaA_3, CUP46721.1, CUP46752.1, capD_5, CUP46809.1, gmd_1, fcl_1, wcaJ_6, CUP49447.1, wzc, CUP69670.1, wzxC, CUP69841.1, CUP69859.1, CUP69880.1, mshA_2, CUP69921.1, algC, rmlA2, rffG_2, rfbD_2, gmd_2, tagA, fcl_2, rfbM, CUQ19533.1, ybeZ_2, capD_7, CUQ23806.1, wcaJ_7, arnB_5, CUQ26953.1
O-Antigen nucleotide sugar biosynthesis, and Polysaccharide biosynthetic process: gspA, tagE, CUP22800.1, CUP22829.1, hyaD_1, capD_1, CUP24374.1, mnaA_1, CUP24437.1, wcfQ, wcaJ_2, arnB_1, rfbB, ugd_2, CUP24892.1, tuaD, rfbC, rfbD_1, strE, wcaJ_5, mnaA_3, CUP46721.1, CUP46752.1, capD_5, CUP46809.1, gmd_1, fcl_1, wcaJ_6, CUP49447.1, wzc, CUP69670.1, wzxC, CUP69841.1, CUP69859.1, CUP69880.1, mshA_2, CUP69921.1, algC, rmlA2, rffG_2, rfbD_2, gmd_2, tagA, fcl_2, rfbM, CUQ19533.1, CUQ23806.1, wcaJ_7, arnB_5, CUQ26953.1
O-Antigen nucleotide sugar biosynthesis, and Polysaccharide biosynthetic process: capD_1, CUP24374.1, mnaA_1, CUP24437.1, wcfQ, wcaJ_2, arnB_1, rfbB, ugd_2, CUP24892.1, tuaD, rfbC, rfbD_1, strE, wcaJ_5, mnaA_3, CUP46721.1, CUP46752.1, capD_5, CUP46809.1, gmd_1, fcl_1, wcaJ_6, CUP49447.1, wzc, CUP69670.1, wzxC, CUP69841.1, CUP69859.1, CUP69880.1, mshA_2, CUP69921.1, algC, rmlA2, rffG_2, rfbD_2, gmd_2, tagA, fcl_2, rfbM, CUQ19533.1, CUQ23806.1, wcaJ_7, arnB_5
Mixed, incl. O-Antigen nucleotide sugar biosynthesis, and Bacterial sugar transferase: capD_1, CUP24374.1, mnaA_1, CUP24437.1, wcfQ, wcaJ_2, arnB_1, rfbB, ugd_2, CUP24892.1, tuaD, rfbC, rfbD_1, strE, wcaJ_5, mnaA_3, CUP46721.1, CUP46752.1, capD_5, CUP46809.1, gmd_1, fcl_1, wcaJ_6, CUP49447.1, wzc, CUP69670.1, algC, rmlA2, rffG_2, rfbD_2, gmd_2, tagA, fcl_2, rfbM, CUQ19533.1, CUQ23806.1, wcaJ_7, arnB_5
Mixed, incl. NAD dependent epimerase/dehydratase family, and Bacterial sugar transferase: capD_1, CUP24374.1, mnaA_1, CUP24437.1, wcaJ_5, mnaA_3, CUP46721.1, CUP46752.1, capD_5, gmd_1, fcl_1, wcaJ_6, CUP49447.1, wzc, CUP69670.1, algC, gmd_2, tagA, fcl_2, rfbM, CUQ19533.1, CUQ23806.1, wcaJ_7, arnB_5
Mixed, incl. Bacterial sugar transferase, and Polysaccharide biosynthesis protein C-terminal: capD_1, CUP24374.1, mnaA_1, CUP24437.1, wcaJ_5, mnaA_3, CUP46721.1, CUP46752.1, capD_5, wcaJ_6, CUP49447.1, wzc, CUP69670.1, tagA, CUQ19533.1, CUQ23806.1, wcaJ_7, arnB_5
Mixed, incl. Polysaccharide biosynthesis protein C-terminal, and UDP-N-acetylglucosamine 2-epimerase: capD_1, CUP24374.1, mnaA_1, CUP24437.1, mnaA_3, CUP46721.1, CUP46752.1, capD_5
Extracellular polysaccharide metabolic process, and CoA-binding domain: wcaJ_6, CUP49447.1, wzc, CUP69670.1, CUQ19533.1
NADP+ binding, and Nucleotidyl transferase: gmd_1, fcl_1, algC, gmd_2, fcl_2, rfbM
Polyketide sugar unit biosynthesis, and UDP-glucose/GDP-mannose dehydrogenase: rfbB, ugd_2, tuaD, rfbC, rfbD_1, strE, CUP46809.1, rmlA2, rffG_2, rfbD_2
Polyketide sugar unit biosynthesis: rfbC, rfbD_1, rmlA2, rffG_2, rfbD_2
Mixed, incl. LicD family, and Glycosyltransferase Family 4: wzxC, CUP69841.1, CUP69859.1, CUP69880.1, mshA_2, CUP69921.1
Mixed, incl. Enterobacterial common antigen metabolic process, and Protein alkylation: gspA, tagE, CUP22800.1, CUP22829.1, hyaD_1, CUQ26953.1
Mixed, incl. Fatty acid biosynthetic process, and Hexapeptide repeat of succinyl-transferase: wcaJ_3, wcaJ_4, CUP45727.1, CUP45754.1, CUP45779.1, CUP45838.1, CUP45863.1, paaK1_2, aas, CUP45951.1, CUP45987.1, spsE_2, fabG_1, CUP46088.1, spsA, CUP46144.1, CUP46165.1, CUP46194.1, CUP46220.1, lpxD_1, CUP46285.1, CUP46312.1, rfbF, purU_1, lpxD_2, CUP46436.1, CUP46462.1, ddl_1, CUP46517.1, arnB_4, nudF_1, CUP46608.1, capD_4
